Organism: Erigeron canadensis
Source: MapMan bin assignment (PLAZA 5.0)

Genes assigned to this bin (2):
- ECA247G1453
- ECA232G3773

MapMan bin: External stimuli response > virus > virus infection > susceptibility factor (EXA1)
Identifier: 26.11.3.1
Parent bin: External stimuli response > virus > virus infection
